Pathway: O-Antigen repeat unit biosynthesis - Exiguobacterium antarcticum
KEGG pathway ean00542
Organism: Exiguobacterium antarcticum (Prokaryotes > Bacteria > Bacilli > Exiguobacterium)
Genes are placed on KEGG's reference pathway by orthology. The organism may not use every step.
Class: Metabolism > Glycan biosynthesis and metabolism

Genes
  Eab7_2321: Glycosyl transferase family 4 [K02851; EC 2.7.8.33, 2.7.8.35]
